Organism: Nocardioides albertanoniae. Proteins placed by automatic annotation (unreviewed entries).

Sub-pathway: betaine aldehyde from choline (cytochrome c reductase route)
Step 1 of 1: choline dehydrogenase (EC 1.1.99.1). Genes: FB381_2923 (A0A543A8U8)
  choline + A = betaine aldehyde + AH2 [RHEA:17433]

Pathway: betaine biosynthesis via choline pathway (amine and polyamine biosynthesis) in Nocardioides albertanoniae.
